AGORA2 Ruminiclostridium thermocellum ATCC 27405, a genome-scale metabolic model of Ruminiclostridium thermocellum ATCC 27405: subsystems with one or two reactions

Benzoate degradation
- 2-Hydroxymuconate ⇌ 4-Oxalocrotonate in the cytosol. 4-oxalocrotonate tautomerase (EC 5.3.2.6), encoded by CTHE_RS03395.

Carbon fixation pathways in prokaryotes
- 3-hydroxypropanoyl-CoA(4-) ⇌ H2O + acryloyl-CoA(4-) in the cytosol. 3-Hydroxypropionyl-CoA hydro-lyase, encoded by CTHE_RS08010.

Fatty acid oxidation
- acyl carrier protein + Acetyl-CoA ⇌ Acetyl-ACP + CoA in the cytosol. Acetyl Coenzyme A Acp Transacylase (EC 2.3.1.38), encoded by fabF [CTHE_RS04820] and (CTHE_RS00675 or CTHE_RS04840 or CTHE_RS00685).
- acyl carrier protein + Malonyl-CoA ⇌ CoA + Malonyl-[acyl-carrier protein] in the cytosol. Malonyl Coenzyme A-Acp Transacylase (EC 2.3.1.85), encoded by fabD [CTHE_RS04835].

Glutathione metabolism
- L-cysteinylglycine + H2O → L-cysteine + Glycine in the cytosol. Alanyl Aminopeptidase (Cys-Gly) (EC 3.4.11.1, 3.4.11.2, 3.4.11.23, 3.4.13.-, 3.4.13.18), encoded by map [CTHE_RS15260] or CTHE_RS04390 or CTHE_RS16455 or iadA [CTHE_RS11480].
- L-cysteinylglycine + L-glutamate → Reduced glutathione + H2O in the cytosol. Gamma-glutamyltransferase (EC 2.3.2.2), no gene assigned.

Aminobenzoate degradation
- Benzamide + H2O → benzoate + Ammonium in the cytosol. Acylamide aminohydrolase (EC 3.5.1.4), encoded by CTHE_RS12005.

Lipopolysaccharide biosynthesis
- glucosyl-galactosyl-glucosyl-inner core oligosaccharide lipid A + UDPglucose → glucosyl-glucosyl-galactosyl-glucosyl-inner core oligosaccharide lipid A + H+ + UDP in the cytosol. glucosyltransferase III (LPS core synthesis) (EC 2.4.1.-), encoded by CTHE_RS07260.
- ADP-L-glycero-D-manno-heptose + glucosyl-glucosyl-galactosyl-glucosyl-inner core oligosaccharide lipid A → ADP + core oligosaccharide lipid A + H+ in the cytosol. heptosyltransferase IV (LPS core synthesis) (EC 2.4.1.56), encoded by CTHE_RS05630.

tRNA Charging
- L-Glutamyl-tRNA(Glu) + H+ + NADPH → L-Glutamate 1-semialdehyde + NADP+ + tRNA (Glu) in the cytosol. glutamyl-tRNA reductase (EC 1.2.1.70), encoded by hemA [CTHE_RS13185].
- ATP + L-glutamate + tRNA (Glu) → AMP + L-Glutamyl-tRNA(Glu) + Diphosphate in the cytosol. Glutamyl-tRNA synthetase (EC 6.1.1.17), encoded by gltX [CTHE_RS03370].

Tetrahydrobiopterin metabolism
- GTP + H2O → 7,8-dihydroneopterin 3-triphosphate(4-) + Formate + H+ in the cytosol. GTP Cyclohydrolase I (EC 3.5.4.16), encoded by folE [CTHE_RS11460].

Miscellaneous
- CO2 + H2O ⇌ H+ + Bicarbonate in the cytosol. Carboxylic Acid Dissociation (EC 4.2.1.1), no gene assigned.

Nitrogen metabolism
- 16 ATP + 8 Reduced ferredoxin + 16 H2O + 2 Nitrogen → 16 ADP + 8 Oxidized ferredoxin + 2 Hydrogen + 12 H+ + 4 Ammonium + 16 phosphate in the cytosol. Nitrogenase (EC 1.19.6.1), encoded by nifH [CTHE_RS08140].

Oxidative phosphorylation
- H2O + Diphosphate → H+ + 2 phosphate in the cytosol. Inorganic Diphosphatase (EC 3.6.1.1), encoded by CTHE_RS01360.

ROS detoxification
- 2 H+ + 2 superoxide → Hydrogen peroxide + O2 in the cytosol. Superoxide Dismutase (EC 1.15.1.1), encoded by CTHE_RS15690.
- Hydrogen peroxide + Reduced thioredoxin → 2 H2O + Oxidized thioredoxin in the cytosol. hydrogen peroxide reductase (thioredoxin) (EC 1.11.1.7), encoded by trxA [CTHE_RS01880].

Nucleotide sugar metabolism
- dTDP-glucose(2-) → dTDP-4-dehydro-6-deoxy-alpha-D-glucose(2-) + H2O in the cytosol. DTDPglucose 4, 6-Dehydratase (EC 4.2.1.46), encoded by CTHE_RS05635.

Pentose and glucuronate interconversions
- H2O + 2 NAD+ + UDPglucose ⇌ 3 H+ + 2 NADH + UDP-D-glucuronate in the cytosol. UDPglucoseNAD+ oxidoreductase (EC 1.1.1.22), no gene assigned.